Organism: Thiopseudomonas alkaliphila. Proteins placed by automatic annotation (unreviewed entries).

Sub-pathway: (R)-pantoate from 3-methyl-2-oxobutanoate
Step 1 of 2: 3-methyl-2-oxobutanoate hydroxymethyltransferase (EC 2.1.2.11). Genes: panB (AKN88_03865, A0A0K1XCX8)
  (6R)-5,10-methylene-5,6,7,8-tetrahydrofolate + 3-methyl-2-oxobutanoate + H2O = 2-dehydropantoate + (6S)-5,6,7,8-tetrahydrofolate [RHEA:11824]
Step 2 of 2: 2-dehydropantoate 2-reductase (EC 1.1.1.169). Genes: AKN88_00455 (A0A0K1XBH5), AKN88_09920 (A0A0K1XGB6)
  (R)-pantoate + NADP(+) = 2-dehydropantoate + NADPH + H(+) [RHEA:16233]

Sub-pathway: beta-alanine from L-aspartate
Step 1 of 1: aspartate 1-decarboxylase (EC 4.1.1.11). Genes: panD (AKN88_03875, A0A0K1XDC2)
  L-aspartate + H(+) = beta-alanine + CO2 [RHEA:19497]

Sub-pathway: (R)-pantothenate from (R)-pantoate and beta-alanine
Step 1 of 1: pantoate--beta-alanine ligase (AMP-forming) (EC 6.3.2.1). Genes: panC (AKN88_03870, A0A0K1XDC4)
  (R)-pantoate + beta-alanine + ATP = (R)-pantothenate + AMP + diphosphate + H(+) [RHEA:10912]

Pathway: (R)-pantothenate biosynthesis (cofactor biosynthesis) in Thiopseudomonas alkaliphila.
